Galactose metabolism in Haemophilus parainfluenzae HK2019
Subsystem of AGORA2 Haemophilus parainfluenzae HK2019, a genome-scale metabolic model of Haemophilus parainfluenzae HK2019, version 2.01. It holds 8 reactions and 16 genes.
Reactions are grouped by the subsystem they have in other AGORA2 strains.

- 2-Dehydro-3-deoxy-D-galactonate 6-phosphate ⇌ Glyceraldehyde 3-phosphate + Pyruvate in the cytoplasm. 2-dehydro-3-deoxy-6-phosphogalactonate aldolase (EC 4.1.2.21), encoded by HMPREF1119_RS04720 or WP_005697339.1. MetaNetX MNXR55208.
- D-Glucose 1-phosphate + proton + UTP ⇌ Diphosphate + UDPglucose in the cytoplasm. UTP-Glucose-1-Phosphate Uridylyltransferase (EC 2.7.7.9), encoded by HMPREF1119_RS02715 or WP_005699830.1. MetaNetX MNXR69105.
- UDPglucose ⇌ UDP-D-galactose(2-) in the cytoplasm. UDPglucose 4-Epimerase (EC 5.1.3.2), encoded by HMPREF1119_RS05080 or HMPREF1119_RS01050 or WP_005700019.1. KEGG R00291; MetaNetX MNXR105057.
- D-galactopyranose 1-phosphate + proton + UTP ⇌ Diphosphate + UDP-D-galactose(2-) in the cytoplasm. Galactose-1-Phosphate Uridylyltransferase (EC 2.7.7.10, 2.7.7.64), encoded by WP_005697079.1 or HMPREF1119_RS09270 or HMPREF1119_RS03995 or galT. Rhea 14212; KEGG R00502; MetaNetX MNXR100014.
- 3-Ketolactose + Water ⇌ 3-Keto-beta-D-galactose + beta D-glucose in the cytoplasm. 3-Ketolactose galactohydrolase, encoded by HMPREF1119_RS05870 or WP_005698209.1.
- Water + Lactose → D-Galactose + D-glucose in the cytoplasm. b-galactosidase (EC 3.2.1.23), encoded by HMPREF1119_RS05870 or WP_005698209.1 or WP_005698209.1 or HMPREF1119_RS05870. MetaNetX MNXR93705.
- ATP + D-Galactose → ADP + D-galactopyranose 1-phosphate + proton in the cytoplasm. Galactokinase (EC 2.7.1.6), encoded by HMPREF1119_RS09275 or WP_005699251.1. MetaNetX MNXR32659.
- 1,4-Lactone + Water ⇌ 4-Hydroxyacid + proton in the cytoplasm. 1,4-Lactone hydroxyacylhydrolase, encoded by WP_005698301.1.